MapMan bin: Vesicle trafficking > endocytic trafficking > Retromer-mediated protein recycling > BLOC-1 regulatory complex > component BLOS2
Species: Beta vulgaris
Database: MapMan bin assignment (PLAZA 5.0)
Identifier: 22.4.2.4.2
Parent bin: Vesicle trafficking > endocytic trafficking > Retromer-mediated protein recycling > BLOC-1 regulatory complex

Genes assigned to this bin (1):
- EL10Ac2g04409
